FAD biosynthesis in Brevibacterium rongguiense

Class: Cofactor biosynthesis. Proteins placed by automatic annotation (unreviewed entries).

Sub-pathway: FAD from FMN
Step 1 of 1: FAD synthase (EC 2.7.7.2); riboflavin kinase (EC 2.7.1.26). Genes: GSY69_08705 (A0A6N9H832)
  FMN + ATP + H(+) = FAD + diphosphate [RHEA:17237]
  riboflavin + ATP = FMN + ADP + H(+) [RHEA:14357]
